UMP biosynthesis via salvage pathway in Rahnella contaminans

Class: Pyrimidine metabolism. Proteins placed by automatic annotation (unreviewed entries).

Sub-pathway: UMP from uridine
Step 1 of 1: uridine/cytidine kinase (EC 2.7.1.48). Genes: udk (GW579_01005, A0A6M2AYB8)
  cytidine + ATP = CMP + ADP + H(+) [RHEA:24674]
  uridine + ATP = UMP + ADP + H(+) [RHEA:16825]

Sub-pathway: uracil from uridine (phosphorylase route)
Step 1 of 1: uridine phosphorylase (EC 2.4.2.3); pyrimidine-nucleoside phosphorylase (EC 2.4.2.2). Genes: udp (GW579_21835, A0A6M2B9Q2)
  uridine + phosphate = alpha-D-ribose 1-phosphate + uracil [RHEA:24388]

Sub-pathway: UMP from uracil
Step 1 of 1: uracil phosphoribosyltransferase (EC 2.4.2.9). Genes: upp (GW579_12655, A0A6M2B4J5)
  UMP + diphosphate = 5-phospho-alpha-D-ribose 1-diphosphate + uracil [RHEA:13017]
